Organism: Rattus norvegicus (translated from human by orthology)
Evidence: text mining, prediction, high-throughput screens or automatic expansion of pathway diagrams; not curated as such by hand

Text-mined or predicted regulation:
- A6JC71 represses transcription of [this gene product] [GEREDB; PMID 16728472]
- [this gene product] induces transcription of [this gene product] [ExTRI; PMID 15178343]
- Arnt induces transcription of [this gene product] [ExTRI; PMID 15178343]
- Transcription factors without a cited paper, each regulates transcription of [this gene product]: A0A8I5ZMQ8, Foxa1, Foxp1, Gata3, Hnf4a, Tfap2c, Tp53 [PAZAR, DoRothEA confidence D]; A0A8I6AEB9, A6HL66, A6ILF7, B0BMU5, Mbd2, Mbd3 [ReMap, DoRothEA confidence D]; Egr1 [ENCODE-proximal, PAZAR, DoRothEA confidence D]; Suz12, Tcf12 [ENCODE-proximal]

Target: A6K1V1
Identifier: A6K1V1